Organism: Urinicoccus massiliensis. Proteins placed by automatic annotation (unreviewed entries).

Member: ethanolamine ammonia-lyase (EC 4.3.1.7). Genes: eutC (NCTC13150_02008, A0A8H2MAS5), eutB (NCTC13150_02007, A0A8H2QZ53)
  ethanolamine = acetaldehyde + NH4(+) [RHEA:15313]

Pathway: ethanolamine degradation (amine and polyamine degradation) in Urinicoccus massiliensis.
